Siroheme biosynthesis in Rhizobium lentis

Class: Porphyrin-containing compound metabolism. Proteins placed by automatic annotation (unreviewed entries).

Sub-pathway: sirohydrochlorin from precorrin-2
Step 1 of 1: precorrin-2 dehydrogenase (EC 1.3.1.76). Genes: GGI59_002520 (A0A7W8UMU1)
  precorrin-2 + NAD(+) = sirohydrochlorin + NADH + 2 H(+) [RHEA:15613]

Not placed at a step:
Other members. Genes: GGI59_000252 (A0A7W8UIG6)
